Organism: Caenorhabditis elegans

Inferred computationally, by protein orthology, from the curated human pathway; names of forms and residue numbers follow that pathway's proteins.

Steps, following the curated links (steps without a link are placed after those that make their inputs), forming a cycle whose starting point here is arbitrary:

(1) p-AMPK:AMP phosphorylates Raptor in the MTORC1 complex
Inputs: 2 ATP [cytosol] + MTORC1:RHEB:GTP:p-S758-ULK1:ATG13:RB1CC1:ATG101 [lysosomal membrane]
Outputs: 2 ADP [cytosol] + MTORC1 with p-S722,S792-RPTOR:RHEB:GTP:p-S758-ULK1:ATG13:RB1CC1:ATG101 [lysosomal membrane]
Catalysed by: p-AMPK heterotrimer:AMP [cytosol], AMP-activated protein kinase activity (EC 2.7.11.1)
Where:
  MTORC1:RHEB:GTP:p-S758-ULK1:ATG13:RB1CC1:ATG101 = complex of Active mTORC1 complex, p-S758-ULK1:ATG13:RB1CC1:ATG101
  Active mTORC1 complex = complex of mTORC1:Ragulator:RagA,B:GTP:RagC,D:GDP:SLC38A9, RHEB:GTP
  mTORC1:Ragulator:RagA,B:GTP:RagC,D:GDP:SLC38A9 = complex of mTORC1, Ragulator:RagA,B:GTP:RagC,D:GDP:SLC38A9
  mTORC1 = complex of mlst-8, let-363, daf-15
  Ragulator:RagA,B:GTP:RagC,D:GDP:SLC38A9 = complex of SLC38A9 (F13H10.3), Ragulator:RagA,B:GTP:RagC,D:GDP
  Ragulator:RagA,B:GTP:RagC,D:GDP = complex of RagA,B:GTP:RagC,D:GDP, Ragulator
  RagA,B:GTP:RagC,D:GDP = complex of RRAGC,RRAGD:GDP, RRAGA, RRAGB:GTP
  RRAGC,RRAGD:GDP = any of RRAGC:GDP, RRAGD:GDP
  RRAGC:GDP = complex of GDP, ragc-1
  RRAGD:GDP = complex of GDP, ragc-1
  RRAGA, RRAGB:GTP = any of RRAGA:GTP, RRAGB:GTP
  RRAGA:GTP = complex of GTP, raga-1
  RRAGB:GTP = complex of GTP, raga-1
  Ragulator = complex of lmtr-3, lmtr-5, lmtr-2, Ghost homologue of LAMTOR4, Ghost homologue of LAMTOR1
  RHEB:GTP = complex of RHEB (rheb-1), GTP
  p-S758-ULK1:ATG13:RB1CC1:ATG101 = complex of p-S758-ULK1 (unc-51), epg-9, epg-7, atg-13
  p-S758-ULK1 (unc-51): with O-phospho-L-serine at 758
  MTORC1 with p-S722,S792-RPTOR:RHEB:GTP:p-S758-ULK1:ATG13:RB1CC1:ATG101 = complex of mTORC1 with p-S722,S792-RPTOR:Ragulator:Rag:GNP:RHEB:GTP, p-S758-ULK1:ATG13:RB1CC1:ATG101
  mTORC1 with p-S722,S792-RPTOR:Ragulator:Rag:GNP:RHEB:GTP = complex of RHEB:GTP, mTORC1 with p-RPTOR:Ragulator:Rag:GNP
  mTORC1 with p-RPTOR:Ragulator:Rag:GNP = complex of Ragulator:RagA,B:GTP:RagC,D:GDP:SLC38A9, mTORC1 with p-S722,S792-RPTOR
  mTORC1 with p-S722,S792-RPTOR = complex of phospho-daf-15, mlst-8, let-363
  phospho-daf-15: with O-phospho-L-serine at 722, O-phospho-L-serine at 792
  p-AMPK heterotrimer:AMP = complex of p-AMPK heterotrimer, AMP
  p-AMPK heterotrimer = complex of AMPK gamma, p-AMPK alpha, aakb-1
  AMPK gamma = any of Homologues of PRKAG1, aakg-1, Homologues of PRKAG3
  Homologues of PRKAG1 = any of aakg-1, aakg-4, aakg-2, aakg-3
  Homologues of PRKAG3 = any of aakg-1, aakg-4, aakg-2, aakg-3
  p-AMPK alpha = any of p-T172-PRKAA2 (aak-2), Homologues of p-T183-PRKAA1
  p-T172-PRKAA2 (aak-2): with O-phospho-L-threonine at 172
  Homologues of p-T183-PRKAA1 = any of p-T183-PRKAA1 (aak-1), p-T183-PRKAA1 (aak-2)
  p-T183-PRKAA1 (aak-1): with O-phospho-L-threonine at 183
  p-T183-PRKAA1 (aak-2): with O-phospho-L-threonine at 183
References, PMID: 21460621, 23295650, 18439900
Follows, from another pathway: Phosphorylated AMPK binds AMP
Leads to: step 2

(2) MTORC1 dissociates from ULK complex
Inputs: MTORC1 with p-S722,S792-RPTOR:RHEB:GTP:p-S758-ULK1:ATG13:RB1CC1:ATG101 [lysosomal membrane]
Outputs: mTORC1 with p-S722,S792-RPTOR:Ragulator:Rag:GNP:RHEB:GTP [lysosomal membrane] + p-S758-ULK1:ATG13:RB1CC1:ATG101 [cytosol]
References, PMID: 21460621, 21072212, 23295650, 21383122, 19211835
Leads to: step 3

(3) ULK1 is dephosphorylated
Inputs: p-S758-ULK1:ATG13:RB1CC1:ATG101
Outputs: ULK1:ATG13:RB1CC1:ATG101 + Pi
Takes place in: cytosol
Where:
  ULK1:ATG13:RB1CC1:ATG101 = complex of epg-9, epg-7, ULK1 (unc-51), atg-13
References, PMID: 21460621, 23295650, 21383122
Leads to: step 5, step 4

(4) p-AMPK:AMP binds the ULK complex
Inputs: ULK1:ATG13:RB1CC1:ATG101 + p-AMPK heterotrimer:AMP
Outputs: p-AMPK heterotrimer:AMP:ULK1:ATG13:RB1CC1:ATG101
Takes place in: cytosol
Where:
  p-AMPK heterotrimer:AMP:ULK1:ATG13:RB1CC1:ATG101 = complex of ULK1:ATG13:RB1CC1:ATG101, p-AMPK heterotrimer:AMP
References, PMID: 21460621, 19287211, 18036779, 21205641, 19225151, 21258367, 17595159, 21801009, 9693035, 19211835, 19258318
Leads to: step 5, step 7

(5) Active MTORC1 binds the ULK1 complex
Inputs: Active mTORC1 complex [lysosomal membrane] + ULK1:ATG13:RB1CC1:ATG101 [cytosol]
Outputs: MTORC1:RHEB:GTP:ULK1:ATG13:RB1CC1:ATG101 [lysosomal membrane]
Where:
  MTORC1:RHEB:GTP:ULK1:ATG13:RB1CC1:ATG101 = complex of Active mTORC1 complex, ULK1:ATG13:RB1CC1:ATG101
References, PMID: 20056399, 21460621, 19225151, 21258367, 21383122, 18439900, 19211835
Leads to: step 6

(6) Active MTORC1 phosphorylates ULK1
Inputs: MTORC1:RHEB:GTP:ULK1:ATG13:RB1CC1:ATG101 [lysosomal membrane] + ATP [cytosol]
Outputs: ADP [cytosol] + MTORC1:RHEB:GTP:p-S758-ULK1:ATG13:RB1CC1:ATG101 [lysosomal membrane]
Catalysed by: MTORC1:RHEB:GTP:ULK1:ATG13:RB1CC1:ATG101 [lysosomal membrane], protein serine/threonine kinase activity (active unit: let-363) (EC 2.7.11.-)
References, PMID: 20056399, 21460621, 19225151, 23295650, 21258367, 19258318, 19211835, 7540986
Leads to: step 1

(7) AMPK (complex) phosphorylates ULK1 (complex)
Inputs: 5 ATP + p-AMPK heterotrimer:AMP:ULK1:ATG13:RB1CC1:ATG101
Outputs: p-AMPK heterotrimer:AMP:p-S317,467,556,638,T575-ULK1:ATG13:RB1CC1:ATG101 + 5 ADP
Takes place in: cytosol
Catalysed by: p-AMPK heterotrimer:AMP:ULK1:ATG13:RB1CC1:ATG101, protein serine/threonine kinase activity (active unit: p-AMPK heterotrimer:AMP) (EC 2.7.11.-)
Where:
  p-AMPK heterotrimer:AMP:p-S317,467,556,638,T575-ULK1:ATG13:RB1CC1:ATG101 = complex of p-S317,467,556,638,T575-ULK1:ATG13:RB1CC1:ATG101, p-AMPK heterotrimer:AMP
  p-S317,467,556,638,T575-ULK1:ATG13:RB1CC1:ATG101 = complex of epg-9, p-S317,467,556,638,T575-ULK1 (unc-51), epg-7, atg-13
  p-S317,467,556,638,T575-ULK1 (unc-51): with O-phospho-L-serine at 317, O-phospho-L-serine at 467, O-phospho-L-serine at 556, O-phospho-L-threonine at 575, O-phospho-L-serine at 638
References, PMID: 21205641, 22932492, 23295650, 21258367, 24013547, 20959619, 19807128, 23863160, 20811354
Leads to: step 8

(8) Thr-180 of ULK1 is phosphorylated
Inputs: p-AMPK heterotrimer:AMP:p-S317,467,556,638,T575-ULK1:ATG13:RB1CC1:ATG101 + ATP
Outputs: p-AMPK heterotrimer:AMP:p-T180,S317,467,556,638,T575-ULK1:ATG13:RB1CC1:ATG101 + ADP
Takes place in: cytosol
Catalysed by: p-AMPK heterotrimer:AMP:p-S317,467,556,638,T575-ULK1:ATG13:RB1CC1:ATG101, protein serine/threonine kinase activity (EC 2.7.11.-)
Where:
  p-AMPK heterotrimer:AMP:p-T180,S317,467,556,638,T575-ULK1:ATG13:RB1CC1:ATG101 = complex of p-T180,S317,467,556,638,T575-ULK1:ATG13:RB1CC1:ATG101, p-AMPK heterotrimer:AMP
  p-T180,S317,467,556,638,T575-ULK1:ATG13:RB1CC1:ATG101 = complex of epg-9, epg-7, atg-13, p-T180,S317,S467,S556,S638,T575-ULK1 (unc-51)
  p-T180,S317,S467,S556,S638,T575-ULK1 (unc-51): with O-phospho-L-threonine at 180, O-phospho-L-serine at 317, O-phospho-L-serine at 467, O-phospho-L-serine at 556, O-phospho-L-threonine at 575, O-phospho-L-serine at 638
References, PMID: 20439775, 21819378, 21258367, 19807128, 21801009
Leads to: step 9

(9) ULK1 phosphorylates ATG13 and RB1CC1
Inputs: p-AMPK heterotrimer:AMP:p-T180,S317,467,556,638,T575-ULK1:ATG13:RB1CC1:ATG101 + 2 ATP
Outputs: 2 ADP + p-AMPK heterotrimer:AMP:p-T180,S317,467,556,638,T575-ULK1:p-ATG13:p-RB1CC1:ATG101
Takes place in: cytosol
Catalysed by: p-AMPK heterotrimer:AMP:p-T180,S317,467,556,638,T575-ULK1:ATG13:RB1CC1:ATG101, protein serine/threonine kinase activity (active unit: p-T180,S317,S467,S556,S638,T575-ULK1 (unc-51)) (EC 2.7.11.-)
Where:
  p-AMPK heterotrimer:AMP:p-T180,S317,467,556,638,T575-ULK1:p-ATG13:p-RB1CC1:ATG101 = complex of p-AMPK heterotrimer:AMP, p-T180,S317,467,556,638,T575-ULK1:p-ATG13:p-RB1CC1:ATG101
  p-T180,S317,467,556,638,T575-ULK1:p-ATG13:p-RB1CC1:ATG101 = complex of phospho-epg-7, epg-9, phospho-atg-13, p-T180,S317,S467,S556,S638,T575-ULK1 (unc-51)
  phospho-epg-7: with phosphorylated residue
  phospho-atg-13: with phosphorylated residue
References, PMID: 10995454, 19225151, 19225150, 19211835
Leads to: step 10

(10) ULK complex translocates to the ER
Inputs: p-AMPK heterotrimer:AMP:p-T180,S317,467,556,638,T575-ULK1:p-ATG13:p-RB1CC1:ATG101 [cytosol]
Outputs: p-AMPK heterotrimer:AMP:p-T180,S317,467,556,638,T575-ULK1:ATG13:RB1CC1:ATG101 [endoplasmic reticulum membrane]
References, PMID: 23884233, 23727157, 18936157, 23219485, 24013547
Leads to: step 13, step 11

(11) ULK1 phosphorylates AMBRA1:BECN1 complex
Inputs: ATP + AMBRA1:DYNLL1,DYNLL2:BECN1 complex
Outputs: BECN1 complex:p-AMBRA1:DYNLL1,DYNLL2 + ADP
Takes place in: cytosol
Catalysed by: p-AMPK heterotrimer:AMP:p-T180,S317,467,556,638,T575-ULK1:ATG13:RB1CC1:ATG101 [endoplasmic reticulum membrane], protein serine/threonine kinase activity (EC 2.7.11.-)
Where:
  AMBRA1:DYNLL1,DYNLL2:BECN1 complex = complex of AMBRA1:DYNLL1,DYNLL2, BECN1 complex
  AMBRA1:DYNLL1,DYNLL2 = complex of dlc-1, Ghost homologue of AMBRA1
  BECN1 complex = complex of epg-8, vps-34, bec-1, vps-15
  BECN1 complex:p-AMBRA1:DYNLL1,DYNLL2 = complex of p-AMBRA1:DYNLL1,DYNLL2, BECN1 complex
  p-AMBRA1:DYNLL1,DYNLL2 = complex of dlc-1, Ghost homologue of p-AMBRA1
References, PMID: 20921139

(12) Beclin-1 complex translocates to the ER
Inputs: BECN1 complex [cytosol]
Outputs: Beclin-1 complex [endoplasmic reticulum membrane]
Where:
  Beclin-1 complex = complex of vps-34, bec-1, epg-8, vps-15
References, PMID: 23727157, 8999962, 20713597
Leads to: step 13

(13) ULK1 phosphorylates Beclin-1
Inputs: ATP [cytosol] + Beclin-1 complex [endoplasmic reticulum membrane]
Outputs: ATG14:PIK3C3:PIK3R4:p-S15-BECN1 [endoplasmic reticulum membrane] + ADP [cytosol]
Catalysed by: p-AMPK heterotrimer:AMP:p-T180,S317,467,556,638,T575-ULK1:ATG13:RB1CC1:ATG101 [endoplasmic reticulum membrane], protein serine/threonine kinase activity (EC 2.7.11.-)
Where:
  ATG14:PIK3C3:PIK3R4:p-S15-BECN1 = complex of vps-34, phospho-bec-1, epg-8, vps-15
  phospho-bec-1: with O-phospho-L-serine at 15
References, PMID: 23685627
Leads to: step 15, step 14

(14) The phagophore extends from the PIP3-enriched structure
Inputs: ATG14:PIK3C3:PIK3R4:p-S15-BECN1 [endoplasmic reticulum membrane]
Outputs: ATG14:PIK3C3:PIK3R4:p-S15-BECN1 [phagophore assembly site membrane]
Activated by: atg-9 [phagophore assembly site membrane]
References, PMID: 16940348, 20811355, 24034251, 19855179, 18725538, 25568151, 24296784, 23878278, 19898463, 22613832, 22456507, 20855505, 22826123
Leads to: step 18

(15) Beclin-1 complex phosphorylates PtdIns
Inputs: ATP [cytosol] + PI [endoplasmic reticulum membrane]
Outputs: ADP [cytosol] + PI3P [endoplasmic reticulum membrane]
Catalysed by: ATG14:PIK3C3:PIK3R4:p-S15-BECN1 [endoplasmic reticulum membrane], 1-phosphatidylinositol-3-kinase activity (active unit: vps-34) (EC 2.7.1.137)
Where:
  PI = 1-phosphatidyl-1D-myo-inositol(1-)
  PI3P = phosphatidylinositol 3-phosphate
References, PMID: 19270696, 25568150, 7628435, 24954904, 18725538, 20505359, 15602573, 20713597

(16) WIPIs bind PI3P
Inputs: PI3P [phagophore assembly site membrane] + WIPI1,WIPI2,(WDR45,WDR45B) [cytosol]
Outputs: WIPI1,WIPI2,(WDR45,WDR45B):PI3P [phagophore assembly site membrane]
Where:
  WIPI1,WIPI2,(WDR45,WDR45B) = any of atg-18(1-446), epg-6
  WIPI1,WIPI2,(WDR45,WDR45B):PI3P = complex of PI3P, WIPI1,WIPI2,(WDR45,WDR45B)
References, PMID: 25568150, 18586673, 17618624, 24954904, 20505359

(17) ATG5:ATG12 binds ATG16L1
Inputs: 4 Homologues of ATG16L1 + 4 GlyK130-ATG5:ATG12
Outputs: ATG16L1 complex
Takes place in: cytosol
Inhibited by: atg-16.1(1-619)
Where:
  Homologues of ATG16L1 = any of atg-16.2, atg-16.1(1-607)
  GlyK130-ATG5:ATG12 = complex of lgg-3, atg-5 {N6-glycyl-L-lysine at 130}
  ATG16L1 complex = complex of 4 Homologues of ATG16L1, 4 GlyK130-ATG5:ATG12
References, PMID: 11897782, 35426127, 10406794, 22082872, 25484072, 23202584, 35239457, 31636955, 12665549, 31451676, 20627085
Leads to: step 18

(18) WIPI2 binds ATG12:ATG5:ATG16L
Inputs: ATG16L1 complex [cytosol] + WIPI2:PI(3,5)P2 [phagophore assembly site membrane]
Outputs: ATG16L1 complex:WIPI2:PI(3,5)P2 [phagophore assembly site membrane]
Where:
  WIPI2:PI(3,5)P2 = complex of atg-18(1-454), PI(3,5)P2
  PI(3,5)P2 = 1-phosphatidyl-1D-myo-inositol 3,5-bisphosphate(5-)
  ATG16L1 complex:WIPI2:PI(3,5)P2 = complex of ATG16L1 complex, WIPI2:PI(3,5)P2
References, PMID: 24954904, 18321988, 25568151
Leads to: step 20

(19) LC3 is cleaved by ATG4
Inputs: LC3 family precursors
Outputs: LC3 family
Takes place in: cytosol
Catalysed by: ATG4, cysteine-type endopeptidase activity (EC 3.4.22.-)
Where:
  LC3 family precursors = any of lgg-2, MAP1LC3C(1-147) (ZC247.1), lgg-1
  LC3 family = any of lgg-2, MAP1LC3C (ZC247.1), lgg-1
  ATG4 = any of atg-4.1, atg-4.2
References, PMID: 15187094, 11038174, 21177865, 15169837
Leads to: step 22

(20) ATG16L1 complex transfers LC3 from ATG3 to PE
Inputs: atg-3 {S-(glycyl)-L-cysteine (Cys-Gly) at 264} [cytosol] + PE [phagophore assembly site membrane]
Outputs: LC3:PE [phagophore assembly site membrane] + atg-3 [cytosol]
Catalysed by: ATG16L1 complex:WIPI2:PI(3,5)P2 [phagophore assembly site membrane], ubiquitin-like protein transferase activity (active unit: Homologues of ATG16L1)
Where:
  PE = phosphatidylethanolamine zwitterion
  LC3:PE = complex of PE, LC3 family
References, PMID: 11825910, 15615779, 11100732, 25568151, 18704115, 24747438, 24201109, 20418806, 23503366, 17986448, 21497758, 18321988, 24070471, 24345374, 21801009
Leads to: step 21, step 28, step 23

(21) LC3 de-lipidation by ATG4
Inputs: LC3:PE [phagophore assembly site membrane]
Outputs: PE [phagophore assembly site membrane] + LC3 family [cytosol]
Catalysed by: ATG4 [cytosol], cysteine-type endopeptidase activity (EC 3.4.22.-)
References, PMID: 17347651, 11038174, 16325851, 15169837, 19322194
Leads to: step 22

(22) LC3 binds ATG7 dimer
Inputs: ATG7 dimer + LC3 family
Outputs: CysO572-ATG7-LC3:ATG7
Takes place in: cytosol
Where:
  ATG7 dimer = complex of 2 atg-7
  CysO572-ATG7-LC3:ATG7 = complex of atg-7 {S-(glycyl)-L-cysteine (Cys-Gly) at 572}, atg-7
References, PMID: 22170151, 11096062, 11100732
Leads to: step 23

(23) LC3:ATG7 dimer binds ATG3
Inputs: CysO572-ATG7-LC3:ATG7 + atg-3
Outputs: CysO572-ATG7-LC3:ATG7:ATG3
Takes place in: cytosol
Where:
  CysO572-ATG7-LC3:ATG7:ATG3 = complex of atg-7 {S-(glycyl)-L-cysteine (Cys-Gly) at 572}, atg-7, atg-3
References, PMID: 22170151, 24699082, 11100732
Leads to: step 24

(24) ATG3 transfers LC3 from ATG7 to ATG3
Inputs: CysO572-ATG7-LC3:ATG7:ATG3
Outputs: CysO264-ATG3-LC3:ATG7 dimer
Takes place in: cytosol
Catalysed by: CysO572-ATG7-LC3:ATG7:ATG3, Atg8-family ligase activity
Where:
  CysO264-ATG3-LC3:ATG7 dimer = complex of atg-3 {S-(glycyl)-L-cysteine (Cys-Gly) at 264}, ATG7 dimer
References, PMID: 22170151, 11825910, 24699082, 11100732, 24747438
Leads to: step 25

(25) ATG7:ATG3:LC3 dissociates
Inputs: CysO264-ATG3-LC3:ATG7 dimer
Outputs: ATG7 dimer + atg-3 {S-(glycyl)-L-cysteine (Cys-Gly) at 264}
Takes place in: cytosol
References, PMID: 22170151, 11825910, 24699082, 24747438
Leads to: step 20, step 26, step 22

(26) ATG12 binds ATG7 dimer
Inputs: lgg-3 + ATG7 dimer
Outputs: ATG12:ATG7 dimer
Takes place in: cytosol
Where:
  ATG12:ATG7 dimer = complex of lgg-3, ATG7 dimer
References, PMID: 11096062, 10233150, 11139573
Leads to: step 27

(27) ATG12 forms a thioester bond with ATG7 dimer
Inputs: ATG12:ATG7 dimer
Outputs: ATG12:ATG7:CysO572-ATG7
Takes place in: cytosol
Where:
  ATG12:ATG7:CysO572-ATG7 = complex of lgg-3, CysO572-ATG7:ATG7
  CysO572-ATG7:ATG7 = complex of atg-7 {S-(glycyl)-L-cysteine (Cys-Gly) at 572}, atg-7
References, PMID: 11096062, 10233150, 11139573

(28) Autophagosome maturation
Inputs: LC3:PE [phagophore assembly site membrane]
Outputs: LC3:PE [autophagosome membrane]
Activated by: ESCRT-III [cytosol] | UVRAG complex [cytosol]
Where:
  ESCRT-III = complex of vps-24, Ghost homologue of CHMP7, CHMP2, vps-20, CHMP4
  CHMP2 = any of vps-2, CHMP2B (C01A2.4)
  CHMP4 = any of vps-32.1(1-222), Homologues of CHMP4B, Homologues of CHMP4C
  Homologues of CHMP4B = any of vps-32.1(2-224), CHMP4B (R12C12.5), chmp-7
  Homologues of CHMP4C = any of vps-32.1(1-233), CHMP4C (R12C12.5), chmp-7
  UVRAG complex = complex of vps-34, bec-1, vps-15, UVRAG (Y34B4A.2)
References, PMID: 22193162, 16420522, 25568151, 20588296, 17935992, 18388399, 17984323, 17683935, 20059746, 18552835
Follows, from another pathway: LC3 binds the autophagosome membrane Atg5-Atg12 complex

(29) ATG5:ATG12 binds ATG16L2
Inputs: GlyK130-ATG5:ATG12 + atg-16.1(1-619)
Outputs: ATG12:ATG5:ATG16L2
Takes place in: cytosol
Where:
  ATG12:ATG5:ATG16L2 = complex of GlyK130-ATG5:ATG12, atg-16.1(1-619)
References, PMID: 35426127, 39175123, 22082872, 35239457, 31636955, 31451676, 20627085

(30) Rheb in the MTORC1 complex hydrolyses GTP
Inputs: Active mTORC1 complex
Outputs: mTORC1:Ragulator:Rag:GNP:RHEB:GDP
Takes place in: lysosomal membrane
Catalysed by: Active mTORC1 complex, GTPase activity (active unit: RHEB (rheb-1)) (EC 3.6.5.-)
Where:
  mTORC1:Ragulator:Rag:GNP:RHEB:GDP = complex of RHEB:GDP, mTORC1:Ragulator:RagA,B:GTP:RagC,D:GDP:SLC38A9
  RHEB:GDP = complex of GDP, RHEB (rheb-1)
References, PMID: 21460621, 21383122, 18439900
Follows, from another pathway: Formation of active mTORC1 complex

Genes (sub-pathways included) (71): C01A2.4, C50F4.12, F13H10.3, F52C6.3, R08D7.5, R12C12.5, Y34B4A.2, ZC247.1, aak-1, aak-2, aakb-1, aakg-1, aakg-2, aakg-3, aakg-4, arl-13, atg-13, atg-16.1, atg-16.2, atg-18, atg-3, atg-4.1, atg-4.2, atg-5, atg-7, atg-9, bec-1, chmp-7, daf-15, djr-1.1, dlc-1, epg-6, epg-7, epg-8, epg-9, fndc-1, fzo-1, kin-10, kin-3, let-363, lgg-1, lgg-2, lgg-3, lmtr-2, lmtr-3, lmtr-5, mlst-8, mrp-6, osm-5, pdr-1, pgam-5, pink-1, raga-1, ragc-1, rheb-1, sqst-2, src-1, tomm-20, ubc-13, ubc-18, ubq-1, ubq-2, uev-1, unc-51, vdac-1, vps-15, vps-2, vps-20, vps-24, vps-32.1, vps-34

Pathway: Macroautophagy
Reactome R-CEL-1632852; GO: macroautophagy (GO:0016236)

Part of: Autophagy
Sub-pathways:
- Selective autophagy

References, PMID: 19270696, 10559924, 16420522, 25568151, 24201109, 20418806, 18552835, 23863160, 24070468, 11038174, 21997368, 18570871, 21801009, 16940348, 18586673, 19855179, 16103228, 16179260, 17935992, 24296784, 17984323, 20010695, 19347031, 22935804, 22193162, 23435086, 22302004, 23295650, 20959619, 22025673, 17347651, 17891140, 18725538, 20588296, 18704115, 20921139, 19898463, 20059746, 17986448, 16799551, 25568150, 20639694, 19325567, 23455425, 14723849, 18321988, 18725534, 17589504, 21175768, 24954904, 20505359, 22219374, 9461583, 18843052, 11382761, 18388399, 21177865, 19270693